# PTCHD1
Organism: Homo sapiens
Evidence: text mining, prediction, high-throughput screens or automatic expansion of pathway diagrams; not curated as such by hand
Identifier: Q96NR3
Protein name: Patched domain-containing protein 1

Text-mined or predicted regulation:
Transcription factors without a cited paper, each regulates transcription of PTCHD1: CEBPA, CTCF, EGR1, FOXA1, FOXP1, TAL1, TFAP2C [PAZAR, DoRothEA confidence D]; MBD2 [ReMap, DoRothEA confidence D]